A KEGG organism pathway
Organism: Corynebacterium pseudopelargi (Prokaryotes > Bacteria > Actinomycetota > Corynebacterium)
The steps and any description are KEGG's general ones. This genome's genes are matched to them by orthology.

Reaction sequence 1
Step 1: L-Serine => O-Acetyl-L-serine. L-Serine + Acetyl-CoA <=> O-Acetyl-L-serine + CoA (R00586, EC 2.3.1.30). Catalysed by serine O-acetyltransferase: cysE (CPPEL_02155).
Step 2: O-Acetyl-L-serine + Hydrogen sulfide => L-Cysteine. O-Acetyl-L-serine + Hydrogen sulfide <=> L-Cysteine + Acetate (R00897, EC 2.5.1.47). Catalysed by cysteine synthase: cysK (CPPEL_02160).

Reaction sequence 2 (genes listed for only part of it)
Step 1: Sulfate <=> Adenylyl sulfate. ATP + Sulfate <=> Diphosphate + Adenylyl sulfate (R00529, EC 2.7.7.4). Catalysed by sulfate adenylyltransferase subunit 1: cysNC (CPPEL_01125); sulfate adenylyltransferase subunit 2: cysD (CPPEL_01120).
Step 2: Adenylyl sulfate => 3'-Phosphoadenylyl sulfate. Reaction R00509. No gene is listed for this step.
Step 3: 3'-Phosphoadenylyl sulfate => Sulfite. Thioredoxin + 3'-Phosphoadenylyl sulfate <=> Thioredoxin disulfide + Sulfite + Adenosine 3',5'-bisphosphate (R02021, EC 1.8.4.8). Catalysed by phosphoadenosine phosphosulfate reductase: cysH (CPPEL_01115).
Step 4: Sulfite <=> Hydrogen sulfide. Hydrogen sulfide + 6 Oxidized ferredoxin + 3 H2O <=> Sulfite + 6 Reduced ferredoxin + 6 H+ (R00859, EC 1.8.7.1). Catalysed by sulfite reductase (ferredoxin): sir (CPPEL_01105).

Further reactions
* 3'-Phosphoadenylyl sulfate => Adenylyl sulfate. 3'-Phosphoadenylyl sulfate + H2O <=> Adenylyl sulfate + Orthophosphate (R00508, EC 3.1.3.7). Catalysed by 3'(2'), 5'-bisphosphate nucleotidase: cysQ (CPPEL_07980); bifunctional oligoribonuclease and PAP phosphatase NrnA: nrnA (CPPEL_04700).
* O-Succinyl-L-homoserine + Hydrogen sulfide => Succinate + L-Homocysteine. O-Succinyl-L-homoserine + Hydrogen sulfide <=> L-Homocysteine + Succinate (R01288, EC 2.5.1.48). Catalysed by cystathionine gamma-synthase: metB (CPPEL_02610).
* Thiosulfate => Sulfite. Thiosulfate + Cyanide ion <=> Sulfite + Thiocyanate (R01931, EC 2.8.1.1). Catalysed by thiosulfate/3-mercaptopyruvate sulfurtransferase: sseA1 (CPPEL_01235), sseA2 (CPPEL_08780).
* L-Homoserine => O-Succinyl-L-homoserine. Succinyl-CoA + L-Homoserine <=> CoA + O-Succinyl-L-homoserine (R01777, EC 2.3.1.46). Catalysed by homoserine O-acetyltransferase/O-succinyltransferase: metX (CPPEL_08930).
* Alkanesulfonate => Sulfite. Alkanesulfonate + Reduced FMN + Oxygen <=> Aldehyde + FMN + Sulfite + H2O (R07210, EC 1.14.14.5). Catalysed by FMN reductase: ssuE (CPPEL_00340), CPPEL_05235.
* Methanesulfonic acid => Sulfite. Methanesulfonic acid + Reduced FMN + Oxygen <=> FMN + Sulfite + H2O + Formaldehyde (R10206, EC 1.14.14.34, 1.14.14.5). Catalysed by FMN reductase: ssuE, CPPEL_05235.

Compounds on the reference map, across all species
Acetate; Succinate; 3'-Phosphoadenylyl sulfate; Adenosine 3',5'-bisphosphate; Sulfate; L-Serine; L-Methionine; Acetaldehyde; Sulfur; Sulfite; L-Cysteine; L-Homocysteine; Adenylyl sulfate; Taurine; L-Homoserine; Hydrogen sulfide; Thiosulfate; Methanethiol; Acrylic acid; Dimethyl sulfide; Propenoyl-CoA; O-Acetyl-L-serine; 3-Hydroxypropanoate; O-Succinyl-L-homoserine; 4-Methylthio-2-oxobutanoic acid; Trithionate; Tetrathionate; S-Methyl-L-methionine; 2-(Methylthio)ethanesulfonate; S,S-Dimethyl-beta-propiothetin; 3-(Methylthio)propanoate; Dimethyl sulfone; Dimethyl sulfoxide; Methanesulfonic acid; Alkanesulfonate; S-Sulfanylglutathione; Polysulfide; 3-(Methylthio)propanoyl-CoA; 3-(Methylthio)acryloyl-CoA; (2R)-2-Hydroxy-4-(methylsulfanyl)butanoate; (2R)-4-(Dimethylsulfaniumyl)-2-hydroxybutanoate; Protein-trisulfide; 3-Aminopropyl(dimethyl)sulfanium; 3-Dimethylsulfoniopropionaldehyde

The pathway described above: Sulfur metabolism - Corynebacterium pseudopelargi
KEGG pathway cpso00920
Class: Metabolism > Energy metabolism

Sulfur is an essential element for life and the metabolism of organic sulfur compounds plays an important role in the global sulfur cycle. Sulfur occurs in various oxidation states ranging from +6 in sulfate to -2 in sulfide (H2S). Sulfate reduction can occur in both an energy consuming assimilatory pathway and an energy producing dissimilatory pathway. The assimilatory pathway, which is found in a wide range of organisms, produces reduced sulfur compounds for the biosynthesis of S-containing amino acids and does not lead to direct excretion of sulfide. In the dissimilatory pathway, which is restricted to obligatory anaerobic bacterial and archaeal lineages, sulfate (or sulfur) is the terminal electron acceptor of the respiratory chain producing large quantities of inorganic sulfide. Both pathways start from the activation of sulfate by reaction with ATP to form adenylyl sulfate (APS). In the assimilatory pathway APS is converted to 3'-phosphoadenylyl sulfate (PAPS) and then reduced to sulfite, and sulfite is further reduced to sulfide by the assimilatory sulfite reductase. In the dissimilatory pathway APS is directly reduced to sulfite, and sulfite is further reduced to sulfide by the dissimilatory sulfite reductase. The capacity for oxidation of sulfur is quite widespread among bacteria and archaea, comprising phototrophs and chemolithoautotrophs. The SOX (sulfur-oxidation) system is a well-known sulfur oxidation pathway and is found in both photosynthetic and non-photosynthetic sulfur-oxidizing bacteria. Green sulfur bacteria and purple sulfur bacteria carry out anoxygenic photosynthesis with reduced sulfur compounds such as sulfide and elemental sulfur, as well as thiosulfate (in some species with the SOX system), as the electron donor for photoautotrophic growth. In some chemolithoautotrophic sulfur oxidizers (such as Thiobacillus denitrificans), it has been suggested that dissimilatory sulfur reduction enzymes operate in the reverse direction, forming a sulfur oxidation pathway from sulfite to APS and then to sulfate.

Modules complete in this genome
* Cysteine biosynthesis, serine => cysteine (M00021)

Related pathways
* Glycine, serine and threonine metabolism; Cysteine and methionine metabolism; Propanoate metabolism; Methane metabolism; Other carbon fixation pathways
